Organism: Loktanella salsilacus. Proteins placed by automatic annotation (unreviewed entries).

Sub-pathway: glutathione from L-cysteine and L-glutamate
Step 2 of 2: glutathione synthase (EC 6.3.2.3). Genes: gshB (SAMN04488004_11129, A0A1I4G0H2)
  gamma-L-glutamyl-L-cysteine + glycine + ATP = glutathione + ADP + phosphate + H(+) [RHEA:13557]

Pathway: glutathione biosynthesis (sulfur metabolism) in Loktanella salsilacus.
